L-histidine biosynthesis in Aliiruegeria lutimaris

Class: Amino-acid biosynthesis. Proteins placed by automatic annotation (unreviewed entries).

Sub-pathway: L-histidine from 5-phospho-alpha-D-ribose 1-diphosphate
Step 1 of 9: ATP phosphoribosyltransferase (EC 2.4.2.17). Genes: SAMN04488026_106631 (A0A1G9H3Y8)
  1-(5-phospho-beta-D-ribosyl)-ATP + diphosphate = 5-phospho-alpha-D-ribose 1-diphosphate + ATP [RHEA:18473]
Step 2 of 9: phosphoribosyl-ATP diphosphatase (EC 3.6.1.31). Genes: hisE (SAMN04488026_102720, A0A1G8XTB1)
  1-(5-phospho-beta-D-ribosyl)-ATP + H2O = 1-(5-phospho-beta-D-ribosyl)-5'-AMP + diphosphate + H(+) [RHEA:22828]
Step 3 of 9: phosphoribosyl-AMP cyclohydrolase (EC 3.5.4.19); phosphoribosyl-ATP diphosphatase (EC 3.6.1.31). Genes: hisI (SAMN04488026_101739, A0A1G8TN68)
  1-(5-phospho-beta-D-ribosyl)-5'-AMP + H2O = 1-(5-phospho-beta-D-ribosyl)-5-[(5-phospho-beta-D-ribosylamino)methylideneamino]imidazole-4-carboxamide [RHEA:20049]
  1-(5-phospho-beta-D-ribosyl)-ATP + H2O = 1-(5-phospho-beta-D-ribosyl)-5'-AMP + diphosphate + H(+) [RHEA:22828]
Step 4 of 9: 1-(5-phosphoribosyl)-5-[(5-phosphoribosylamino)methylideneamino]imidazole-4-carboxamide isomerase (EC 5.3.1.16). Genes: hisA (SAMN04488026_102723, A0A1G8XSV8)
  1-(5-phospho-beta-D-ribosyl)-5-[(5-phospho-beta-D-ribosylamino)methylideneamino]imidazole-4-carboxamide = 5-[(5-phospho-1-deoxy-D-ribulos-1-ylimino)methylamino]-1-(5-phospho-beta-D-ribosyl)imidazole-4-carboxamide [RHEA:15469]
Step 5 of 9: imidazole glycerol-phosphate synthase (EC 4.3.2.10). Genes: hisF (SAMN04488026_102721, A0A1G8XU74)
  5-[(5-phospho-1-deoxy-D-ribulos-1-ylimino)methylamino]-1-(5-phospho-beta-D-ribosyl)imidazole-4-carboxamide + L-glutamine = D-erythro-1-(imidazol-4-yl)glycerol 3-phosphate + 5-amino-1-(5-phospho-beta-D-ribosyl)imidazole-4-carboxamide + L-glutamate + H(+) [RHEA:24793]
Step 5 of 9: imidazole glycerol-phosphate synthase (EC 4.3.2.10); glutaminase (EC 3.5.1.2). Genes: hisH (SAMN04488026_104837, A0A1G9DP92)
  5-[(5-phospho-1-deoxy-D-ribulos-1-ylimino)methylamino]-1-(5-phospho-beta-D-ribosyl)imidazole-4-carboxamide + L-glutamine = D-erythro-1-(imidazol-4-yl)glycerol 3-phosphate + 5-amino-1-(5-phospho-beta-D-ribosyl)imidazole-4-carboxamide + L-glutamate + H(+) [RHEA:24793]
  L-glutamine + H2O = L-glutamate + NH4(+) [RHEA:15889]
Step 6 of 9: imidazoleglycerol-phosphate dehydratase (EC 4.2.1.19). Genes: hisB (SAMN04488026_104838, A0A1G9DPI1)
  D-erythro-1-(imidazol-4-yl)glycerol 3-phosphate = 3-(imidazol-4-yl)-2-oxopropyl phosphate + H2O [RHEA:11040]
Step 7 of 9: histidinol-phosphate transaminase (EC 2.6.1.9). Genes: hisC (SAMN04488026_100973, A0A1G8PQR4)
  L-histidinol phosphate + 2-oxoglutarate = 3-(imidazol-4-yl)-2-oxopropyl phosphate + L-glutamate [RHEA:23744]
Step 9 of 9: histidinol dehydrogenase (EC 1.1.1.23). Genes: hisD (SAMN04488026_10999, A0A1G9LMI6)
  L-histidinol + 2 NAD(+) + H2O = L-histidine + 2 NADH + 3 H(+) [RHEA:20641]
